Organism: Lachnoanaerobaculum saburreum. Proteins placed by automatic annotation (unreviewed entries).

Sub-pathway: L-glutamate 5-semialdehyde from L-glutamate
Step 1 of 2: glutamate 5-kinase (EC 2.7.2.11). Genes: proB (HMPREF1866_02564, A0A133ZDG6)
  L-glutamate + ATP = L-glutamyl 5-phosphate + ADP [RHEA:14877]
Step 2 of 2: glutamate-5-semialdehyde dehydrogenase (EC 1.2.1.41). Genes: proA (HMPREF1866_00320, A0A133ZZK0)
  L-glutamate 5-semialdehyde + phosphate + NADP(+) = L-glutamyl 5-phosphate + NADPH + H(+) [RHEA:19541]

Sub-pathway: L-proline from L-glutamate 5-semialdehyde
Step 1 of 1: pyrroline-5-carboxylate reductase (EC 1.5.1.2). Genes: proC (HMPREF1866_02278, A0A133ZHJ3)
  L-proline + NAD(+) = (S)-1-pyrroline-5-carboxylate + NADH + 2 H(+) [RHEA:14105]
  L-proline + NADP(+) = (S)-1-pyrroline-5-carboxylate + NADPH + 2 H(+) [RHEA:14109]
Step 1 of 1: pyrroline-5-carboxylate reductase (EC 1.5.1.2). Genes: proC (HMPREF1866_02550, A0A133ZDG1)
  L-proline + NADP(+) = (S)-1-pyrroline-5-carboxylate + NADPH + 2 H(+) [RHEA:14109]
  L-proline + NAD(+) = (S)-1-pyrroline-5-carboxylate + NADH + 2 H(+) [RHEA:14105]

Pathway: L-proline biosynthesis (amino-acid biosynthesis) in Lachnoanaerobaculum saburreum.
